Organism: Georgenia yuyongxinii. Proteins placed by automatic annotation (unreviewed entries).

Sub-pathway: (4-hydroxyphenyl)pyruvate from prephenate (NAD(+) route)
Step 1 of 1: prephenate dehydrogenase (EC 1.3.1.12). Genes: FJ693_14285 (A0A552WNK9)
  prephenate + NAD(+) = 3-(4-hydroxyphenyl)pyruvate + CO2 + NADH [RHEA:13869]

Pathway: L-tyrosine biosynthesis (amino-acid biosynthesis) in Georgenia yuyongxinii.
